Triacylglycerol biosynthesis in Nocardia neocaledoniensis

Class: Glycerolipid metabolism. Proteins placed by automatic annotation (unreviewed entries).

Member: diacylglycerol O-acyltransferase (EC 2.3.1.20). Genes: DFR69_115140 (A0A317N4N0), DFR69_11149 (A0A317N7E8), DFR69_104303 (A0A317NLU9), DFR69_102392 (A0A317NVJ7), DFR69_101104 (A0A317P3B1)
  an acyl-CoA + a 1,2-diacyl-sn-glycerol = a triacyl-sn-glycerol + CoA [RHEA:10868]
Other members. Genes: DFR69_104664 (A0A317NNJ0)
